One subsystem of Gemmobacter-aquarius (paromita98/RECONSTRUCTION-OF-GENOME-SCALE-METABOLIC-MODEL), a genome-scale metabolic model of Paragemmobacter aquarius: 8 reactions and 1 gene.

1. L-phenylalanine ammonia-lyase (trans-cinnamate-forming), EC 4.3.1.23, 4.3.1.25
   L-Phenylalanine → NH3 + (E)-Cinnamate  (cytosol)
   Genes: NZ_CP028918_1_2036855_2038330

2. trans-Cinnamate:CoA ligase (AMP-forming), EC 6.2.1.12
   ATP + CoA + (E)-Cinnamate → PPi + H+ + AMP + Cinnamoyl-CoA  (cytosol)

3. L-tyrosine ammonia-lyase (trans-p-hydroxycinnamate-forming), EC 4.3.1.23, 4.3.1.25
   L-Tyrosine → NH3 + 4-Coumarate  (cytosol)
   Genes: NZ_CP028918_1_2036855_2038330

4. 4-Coumarate:CoA ligase (AMP-forming), EC 6.2.1.12
   ATP + CoA + 4-Coumarate → PPi + H+ + AMP + 4-Coumaroyl-CoA  (cytosol)

5. Caffeate:CoA ligase (AMP-forming), EC 6.2.1.12
   ATP + CoA + Caffeate → PPi + H+ + AMP + Caffeoyl-CoA  (cytosol)

6. Ferulate:CoA ligase (AMP-forming), EC 6.2.1.34
   ATP + CoA + Ferulate → PPi + H+ + AMP + Feruloyl-CoA  (cytosol)

7. Sinapate:CoA ligase (AMP-forming), EC 6.2.1.12
   ATP + CoA + Sinapate → PPi + H+ + AMP + Sinapoyl-CoA  (cytosol)

8. 4-coumarate:CoA ligase (AMP-forming), EC 6.2.1.12
   ATP + CoA + 5-Hydroxyferulate → PPi + AMP + 5-Hydroxyferuloyl-CoA  (cytosol)

Subsystem: coumarins biosynthesis (engineered)